AMP biosynthesis via de novo pathway in Acetobacter lovaniensis

Class: Purine metabolism. Proteins placed by automatic annotation (unreviewed entries).

Sub-pathway: AMP from IMP
Step 1 of 2: adenylosuccinate synthase (EC 6.3.4.4). Genes: purA (HNR55_001979, A0A841QG44)
  IMP + L-aspartate + GTP = N(6)-(1,2-dicarboxyethyl)-AMP + GDP + phosphate + 2 H(+) [RHEA:15753]
Step 2 of 2: adenylosuccinate lyase (EC 4.3.2.2). Genes: HNR55_000082 (A0A841QAG8)
  N(6)-(1,2-dicarboxyethyl)-AMP = fumarate + AMP [RHEA:16853]
  (2S)-2-[5-amino-1-(5-phospho-beta-D-ribosyl)imidazole-4-carboxamido]succinate = 5-amino-1-(5-phospho-beta-D-ribosyl)imidazole-4-carboxamide + fumarate [RHEA:23920]
